Gut microbiome atlas model msp_0571: Ubiquinone and other terpenoid-quinone biosynthesis
Organism: unclassified Ruminococcaceae (metagenomic species pangenome msp_0571)
13 reactions.
The model file names no subsystems; reactions are grouped by the subsystem or pathway that their identifiers have in BiGG, VMH, KEGG or MetaCyc, so a group may be only a fragment of its pathway.

1. L-Tyrosine:2-oxoglutarate aminotransferase (rxn00527), EC 2.6.1.1, 2.6.1.1, 2.6.1.9, 2.6.1.5, 2.6.1.57, 2.6.1.9
   2-Oxoglutarate + L-Tyrosine ⇌ L-Glutamate + p-hydroxyphenylpyruvate  (cytosol)

2. Chorismate hydroxymutase (rxn01258), EC 5.4.4.2, 5.4.99.6
   Chorismate ⇌ Isochorismate  (cytosol)

3. 2-succinyl-5-enolpyruvyl-6-hydroxy-3-cyclohexene-1-carboxylate (rxn11702), EC 2.2.1.9
   2-Oxoglutarate + H+ + Isochorismate → CO2 + 2-Succinyl-5-enolpyruvyl-6-hydroxy-3-cyclohexene-1-carboxylate  (cytosol)

4. 2-succinyl-6-hydroxy-2,4-cyclohexadiene-1-carboxylate synthase (rxn11703), EC 4.2.99.20
   2-Succinyl-5-enolpyruvyl-6-hydroxy-3-cyclohexene-1-carboxylate → Pyruvate + SHCHC  (cytosol)

5. Octaprenyl-hydroxybenzoate decarboxylase (rxn03393), EC 4.1.1.-
   H+ + 3-Octaprenyl-4-hydroxybenzoate → CO2 + 2-Octaprenylphenol  (cytosol)

6. rxn03397, EC 2.1.1.-
   S-Adenosyl-L-methionine + 2-Octaprenyl-6-methoxy-1,4-benzoquinone → S-Adenosyl-homocysteine + H+ + 2-Octaprenyl-3-methyl-6-methoxy-1,4-benzoquinone  (cytosol)

7. rxn04673, EC 2.5.1.-
   1-4-Dihydroxy-2-naphthoate + Phytyl diphosphate → CO2 + PPi + H+ + Demethylphylloquinone  (cytosol)

8. rxn04674, EC 2.1.1.-
   S-Adenosyl-L-methionine + Demethylphylloquinone → S-Adenosyl-homocysteine + H+ + Vitamin K1  (cytosol)

9. S-adenosyl-L-methionine:gamma-tocopherol 5-O-methyltransferase (rxn05004), EC 2.1.1.95
   S-Adenosyl-L-methionine + gamma-Tocopherol → S-Adenosyl-homocysteine + H+ + Vitamin E  (cytosol)

10. s-adenosylmethione:2-demethylmenaquinol methyltransferase (rxn06831), EC 2.1.1.-
   S-Adenosyl-L-methionine + H+ + 2dmmq7 → S-Adenosyl-homocysteine + mql7  (cytosol)

11. rxn07332, EC 2.1.1.-, 2.1.1.295
   S-Adenosyl-L-methionine + 2-Methyl-6-phytylquinol → S-Adenosyl-homocysteine + H+ + 2,3-Dimethyl-5-phytylquinol  (cytosol)

12. rxn07335, EC 2.1.1.95
   S-Adenosyl-L-methionine + delta-Tocopherol → S-Adenosyl-homocysteine + H+ + beta-Tocopherol  (cytosol)

13. rxn11642, EC 4.1.1.-
   CO2 + 2-Polyprenylphenol ⇌ H+ + 4-Hydroxy-3-polyprenylbenzoate  (cytosol)